A KEGG organism pathway
Organism: Propionibacterium australiense (Prokaryotes > Bacteria > Actinomycetota > Propionibacterium)
Projected from a reference pathway through KEGG orthologs, so not all of it need apply to this organism.

Reaction sequence 1
1) 5-Phospho-alpha-D-ribose 1-diphosphate + L-Glutamine => 5-Phosphoribosylamine. 5-Phosphoribosylamine + Diphosphate + L-Glutamate <=> L-Glutamine + 5-Phospho-alpha-D-ribose 1-diphosphate + H2O (R01072, EC 2.4.2.14). Catalysed by amidophosphoribosyltransferase: purF (NCTC13651_02027).
2) 5-Phosphoribosylamine => 5'-Phosphoribosylglycinamide. ATP + 5-Phosphoribosylamine + Glycine <=> ADP + Orthophosphate + 5'-Phosphoribosylglycinamide (R04144, EC 6.3.4.13). Catalysed by phosphoribosylamine---glycine ligase: purD (NCTC13651_02106).
3) 5'-Phosphoribosylglycinamide => 5'-Phosphoribosyl-N-formylglycinamide. 10-Formyltetrahydrofolate + 5'-Phosphoribosylglycinamide <=> Tetrahydrofolate + 5'-Phosphoribosyl-N-formylglycinamide (R04325, EC 2.1.2.2). Catalysed by phosphoribosylglycinamide formyltransferase 1: purN (NCTC13651_01730).
4) 5'-Phosphoribosyl-N-formylglycinamide => 2-(Formamido)-N1-(5'-phosphoribosyl)acetamidine. ATP + 5'-Phosphoribosyl-N-formylglycinamide + L-Glutamine + H2O <=> ADP + Orthophosphate + 2-(Formamido)-N1-(5'-phosphoribosyl)acetamidine + L-Glutamate (R04463, EC 6.3.5.3). Catalysed by phosphoribosylformylglycinamidine synthase subunit PurS: yexA (NCTC13651_02090); phosphoribosylformylglycinamidine synthase subunit PurQ / glutaminase: purQ (NCTC13651_02089); phosphoribosylformylglycinamidine synthase subunit PurL: purL (NCTC13651_02037).
5) 2-(Formamido)-N1-(5'-phosphoribosyl)acetamidine => Aminoimidazole ribotide. ATP + 2-(Formamido)-N1-(5'-phosphoribosyl)acetamidine <=> ADP + Orthophosphate + Aminoimidazole ribotide (R04208, EC 6.3.3.1). Catalysed by phosphoribosylformylglycinamidine cyclo-ligase: purM (NCTC13651_02026).
6) Aminoimidazole ribotide => 5-Carboxyamino-1-(5-phospho-D-ribosyl)imidazole. ATP + Aminoimidazole ribotide + HCO3- <=> ADP + Orthophosphate + 5-Carboxyamino-1-(5-phospho-D-ribosyl)imidazole (R07404, EC 6.3.4.18). Catalysed by 5-(carboxyamino)imidazole ribonucleotide synthase: purK (NCTC13651_01695).
7) 5-Carboxyamino-1-(5-phospho-D-ribosyl)imidazole <=> 1-(5-Phospho-D-ribosyl)-5-amino-4-imidazolecarboxylate (R07405, EC 5.4.99.18). Catalysed by 5-(carboxyamino)imidazole ribonucleotide mutase: purE (NCTC13651_01694).
8) 1-(5-Phospho-D-ribosyl)-5-amino-4-imidazolecarboxylate <=> 1-(5'-Phosphoribosyl)-5-amino-4-(N-succinocarboxamide)-imidazole. ATP + 1-(5-Phospho-D-ribosyl)-5-amino-4-imidazolecarboxylate + L-Aspartate <=> ADP + Orthophosphate + 1-(5'-Phosphoribosyl)-5-amino-4-(N-succinocarboxamide)-imidazole (R04591, EC 6.3.2.6). Catalysed by phosphoribosylaminoimidazole-succinocarboxamide synthase: purC (NCTC13651_02091).
9) 1-(5'-Phosphoribosyl)-5-amino-4-(N-succinocarboxamide)-imidazole <=> 1-(5'-Phosphoribosyl)-5-amino-4-imidazolecarboxamide. 1-(5'-Phosphoribosyl)-5-amino-4-(N-succinocarboxamide)-imidazole <=> Fumarate + 1-(5'-Phosphoribosyl)-5-amino-4-imidazolecarboxamide (R04559, EC 4.3.2.2). Catalysed by adenylosuccinate lyase: purB (NCTC13651_02105).
10) 1-(5'-Phosphoribosyl)-5-amino-4-imidazolecarboxamide => 1-(5'-Phosphoribosyl)-5-formamido-4-imidazolecarboxamide. 10-Formyltetrahydrofolate + 1-(5'-Phosphoribosyl)-5-amino-4-imidazolecarboxamide <=> Tetrahydrofolate + 1-(5'-Phosphoribosyl)-5-formamido-4-imidazolecarboxamide (R04560, EC 2.1.2.3). Catalysed by phosphoribosylaminoimidazolecarboxamide formyltransferase / IMP cyclohydrolase: purH (NCTC13651_01729).
11) 1-(5'-Phosphoribosyl)-5-formamido-4-imidazolecarboxamide <=> IMP. IMP + H2O <=> 1-(5'-Phosphoribosyl)-5-formamido-4-imidazolecarboxamide (R01127, EC 3.5.4.10). Catalysed by phosphoribosylaminoimidazolecarboxamide formyltransferase / IMP cyclohydrolase: purH.

Reaction sequence 2 (genes listed for only part of it)
1) IMP => N6-(1,2-Dicarboxyethyl)-AMP. GTP + IMP + L-Aspartate <=> GDP + Orthophosphate + N6-(1,2-Dicarboxyethyl)-AMP (R01135, EC 6.3.4.4). Catalysed by adenylosuccinate synthase: purA (NCTC13651_02108).
2) N6-(1,2-Dicarboxyethyl)-AMP => AMP. N6-(1,2-Dicarboxyethyl)-AMP <=> Fumarate + AMP (R01083, EC 4.3.2.2). Catalysed by adenylosuccinate lyase: purB.
3) AMP <=> ADP. ATP + AMP <=> 2 ADP (R00127, EC 2.7.4.3). Catalysed by adenylate kinase: adk (NCTC13651_00777).
4) ADP <=> ATP. Reaction R00331. No gene is listed for this step.

Reaction sequence 3 (genes listed for only part of it)
1) IMP => Xanthosine 5'-phosphate. Reaction R01130. No gene is listed for this step.
2) Xanthosine 5'-phosphate => GMP. ATP + Xanthosine 5'-phosphate + Ammonia <=> AMP + Diphosphate + GMP (R01230, EC 6.3.5.2). Catalysed by GMP synthase (glutamine-hydrolysing): guaA_1 (NCTC13651_00848), guaA_2 (NCTC13651_00854). Alternatively: ATP + Xanthosine 5'-phosphate + L-Glutamine + H2O <=> AMP + Diphosphate + GMP + L-Glutamate (R01231, EC 6.3.5.2). Catalysed by GMP synthase (glutamine-hydrolysing): guaA_1, guaA_2.
3) GMP <=> GDP. ATP + GMP <=> ADP + GDP (R00332, EC 2.7.4.8). Catalysed by guanylate kinase: gmk (NCTC13651_01308).
4) GDP <=> GTP. Reaction R00330. No gene is listed for this step.

Further reactions
- Adenosine => Inosine. Adenosine + H2O <=> Inosine + Ammonia (R01560, EC 3.5.4.4). Catalysed by purine-nucleoside/S-methyl-5'-thioadenosine phosphorylase / adenosine deaminase: yfiH (NCTC13651_01867).
- Inosine <=> Hypoxanthine. Inosine + Orthophosphate <=> Hypoxanthine + alpha-D-Ribose 1-phosphate (R01863, EC 2.4.2.1). Catalysed by purine-nucleoside/S-methyl-5'-thioadenosine phosphorylase / adenosine deaminase: yfiH.
- Guanosine <=> Guanine. Guanosine + Orthophosphate <=> Guanine + alpha-D-Ribose 1-phosphate (R02147, EC 2.4.2.1). Catalysed by purine-nucleoside/S-methyl-5'-thioadenosine phosphorylase / adenosine deaminase: yfiH.
- D-Ribose 5-phosphate => 5-Phospho-alpha-D-ribose 1-diphosphate. ATP + D-Ribose 5-phosphate <=> AMP + 5-Phospho-alpha-D-ribose 1-diphosphate (R01049, EC 2.7.6.1). Catalysed by ribose-phosphate pyrophosphokinase: prs_1 (NCTC13651_00190), prs_2 (NCTC13651_00556).
- 1-(5'-Phosphoribosyl)-5-amino-4-imidazolecarboxamide <=> 5-Amino-4-imidazolecarboxyamide. 1-(5'-Phosphoribosyl)-5-amino-4-imidazolecarboxamide + Diphosphate <=> 5-Amino-4-imidazolecarboxyamide + 5-Phospho-alpha-D-ribose 1-diphosphate (R04378, EC 2.4.2.7). Catalysed by adenine phosphoribosyltransferase: apt (NCTC13651_01353).
- Adenine => Hypoxanthine. Adenine + H2O <=> Hypoxanthine + Ammonia (R01244, EC 3.5.4.2). Catalysed by adenine deaminase: NCTC13651_00320.
- Hypoxanthine => IMP. IMP + Diphosphate <=> Hypoxanthine + 5-Phospho-alpha-D-ribose 1-diphosphate (R01132, EC 2.4.2.8). Catalysed by hypoxanthine phosphoribosyltransferase: hpt (NCTC13651_00506).
- dAMP <=> dADP. ATP + dAMP <=> ADP + dADP (R01547, EC 2.7.4.3). Catalysed by adenylate kinase: adk.
- AMP <=> Adenine. AMP + Diphosphate <=> Adenine + 5-Phospho-alpha-D-ribose 1-diphosphate (R00190, EC 2.4.2.7). Catalysed by adenine phosphoribosyltransferase: apt.
- Inosine => Hypoxanthine. Inosine + H2O <=> Hypoxanthine + D-Ribose (R01770, EC 3.2.2.1, 3.2.2.2). Catalysed by purine nucleosidase: rihA_1 (NCTC13651_02109); inosine/uridine nucleosidase: rihB (NCTC13651_02686).
- Adenosine => Adenine. Adenosine + H2O <=> Adenine + D-Ribose (R01245, EC 3.2.2.1). Catalysed by purine nucleosidase: rihA_1.
- Adenosine <=> Adenine. Adenosine + Orthophosphate <=> Adenine + alpha-D-Ribose 1-phosphate (R01561, EC 2.4.2.1). Catalysed by purine-nucleoside/S-methyl-5'-thioadenosine phosphorylase / adenosine deaminase: yfiH.
- Xanthine => Xanthosine 5'-phosphate. Xanthosine 5'-phosphate + Diphosphate <=> Xanthine + 5-Phospho-alpha-D-ribose 1-diphosphate (R02142, EC 2.4.2.8). Catalysed by hypoxanthine phosphoribosyltransferase: hpt.
- Xanthosine => Xanthine. Xanthosine + H2O <=> Xanthine + D-Ribose (R02143, EC 3.2.2.1). Catalysed by purine nucleosidase: rihA_1.
- ADP => dADP. dADP + Thioredoxin disulfide + H2O <=> Thioredoxin + ADP (R02017, EC 1.17.4.1). Catalysed by ribonucleoside-diphosphate reductase alpha chain: nrdE2 (NCTC13651_01656).
- 3',5'-Cyclic AMP => AMP. 3',5'-Cyclic AMP + H2O <=> AMP (R00191, EC 3.1.4.53). Catalysed by 3',5'-cyclic-AMP phosphodiesterase: NCTC13651_01502.
- GMP => IMP. IMP + Ammonia + NADP+ <=> GMP + NADPH + H+ (R01134, EC 1.7.1.7). Catalysed by GMP reductase: guaB_1 (NCTC13651_00763).
- Guanosine => Guanine. Guanosine + H2O <=> Guanine + D-Ribose (R01677, EC 3.2.2.1). Catalysed by purine nucleosidase: rihA_1.
- Guanine => GMP. GMP + Diphosphate <=> Guanine + 5-Phospho-alpha-D-ribose 1-diphosphate (R01229, EC 2.4.2.8). Catalysed by hypoxanthine phosphoribosyltransferase: hpt.
- GDP => dGDP. dGDP + Thioredoxin disulfide + H2O <=> GDP + Thioredoxin (R02019, EC 1.17.4.1). Catalysed by ribonucleoside-diphosphate reductase alpha chain: nrdE2.
- dGTP => dGMP. dGTP + H2O <=> dGMP + Diphosphate (R01855, EC 3.6.1.-). Catalysed by XTP/dITP diphosphohydrolase: rdgB (NCTC13651_00944).
- dGMP <=> dGDP. ATP + dGMP <=> ADP + dGDP (R02090, EC 2.7.4.8). Catalysed by guanylate kinase: gmk.
- N6-Succino-2-amino-2'-deoxyadenylate => dZMP. N6-Succino-2-amino-2'-deoxyadenylate <=> dZMP + Fumarate (R12851, EC 4.3.2.2). Catalysed by adenylosuccinate lyase: purB.
- dZMP => dZDP. dZMP + ATP <=> dZDP + ADP (R12852, EC 2.7.4.8). Catalysed by guanylate kinase: gmk.
- dGTP => Deoxyguanosine. dGTP + H2O <=> Deoxyguanosine + Triphosphate (R01856, EC 3.1.5.1). Catalysed by dGTPase: dgt (NCTC13651_01437).
- GTP => Guanosine 3'-diphosphate 5'-triphosphate. ATP + GTP <=> AMP + Guanosine 3'-diphosphate 5'-triphosphate (R00429, EC 2.7.6.5). Catalysed by GTP diphosphokinase / guanosine-3',5'-bis(diphosphate) 3'-diphosphatase: relA (NCTC13651_01352).
- Guanosine 3'-diphosphate 5'-triphosphate <=> Guanosine 3',5'-bis(diphosphate). Guanosine 3'-diphosphate 5'-triphosphate + H2O <=> Guanosine 3',5'-bis(diphosphate) + Orthophosphate (R03409, EC 3.6.1.11, 3.6.1.40). Catalysed by exopolyphosphatase / guanosine-5'-triphosphate,3'-diphosphate pyrophosphatase: gppA (NCTC13651_00569).
- Guanosine 3',5'-bis(diphosphate) <=> GDP. Guanosine 3',5'-bis(diphosphate) + H2O <=> GDP + Diphosphate (R00336, EC 3.1.7.2). Catalysed by GTP diphosphokinase / guanosine-3',5'-bis(diphosphate) 3'-diphosphatase: relA.
- ITP => IMP. ITP + H2O <=> IMP + Diphosphate (R00720, EC 3.6.1.66). Catalysed by XTP/dITP diphosphohydrolase: rdgB.
- alpha-D-Ribose 1-phosphate <=> D-Ribose 5-phosphate (R01057, EC 5.4.2.2). Catalysed by phosphoglucomutase: pgm (NCTC13651_01204).
- XTP => Xanthosine 5'-phosphate. XTP + H2O <=> Xanthosine 5'-phosphate + Diphosphate (R02720, EC 3.6.1.66). Catalysed by XTP/dITP diphosphohydrolase: rdgB.
- dITP => 2'-Deoxyinosine 5'-phosphate. dITP + H2O <=> 2'-Deoxyinosine 5'-phosphate + Diphosphate (R03531, EC 3.6.1.66). Catalysed by XTP/dITP diphosphohydrolase: rdgB.
- Sulfate => Adenylyl sulfate. ATP + Sulfate <=> Diphosphate + Adenylyl sulfate (R00529, EC 2.7.7.4). Catalysed by sulfate adenylyltransferase subunit 1: cysNC (NCTC13651_01543); sulfate adenylyltransferase subunit 2: cysD (NCTC13651_01542).

This pathway is Purine metabolism - Propionibacterium australiense.
KEGG pathway paus00230
Class: Metabolism > Nucleotide metabolism

Modules complete in this genome
- De novo purine biosynthesis, PRPP + glutamine => IMP (M00048)
- PRPP biosynthesis, ribose-5P => PRPP (M00005)
